Pathway: Benzoxazinoid biosynthesis - Setaria italica (foxtail millet)
KEGG pathway sita00402
Organism: Setaria italica (foxtail millet) (Eukaryotes > Plants > Monocots > Grass family)
Genes are placed on KEGG's reference pathway by orthology. The organism may not use every step.
Class: Metabolism > Biosynthesis of other secondary metabolites

[Reactions]
Indoleglycerol phosphate => Indole. Indoleglycerol phosphate <=> Indole + D-Glyceraldehyde 3-phosphate (R02340, EC 4.1.2.8). Catalysed by indole-3-glycerol-phosphate lyase: 101767173, 101766758.
DIBOA => DIBOA-glucoside. UDP-glucose + DIBOA <=> UDP + DIBOA-glucoside (R07426, EC 2.4.1.202). Catalysed by UDP-glucosyltransferase BX8/BX9: 101780325, 101753321, 101752637, 101778310, 101785893, 101784691.
DIBOA-glucoside => TRIBOA-glucoside. DIBOA-glucoside + 2-Oxoglutarate + Oxygen <=> TRIBOA-glucoside + Succinate + CO2 (R08972, EC 1.14.11.59). Catalysed by 2,4-dihydroxy-1,4-benzoxazin-3-one-glucoside dioxygenase: 101778204, 101781203.
